A KEGG organism pathway
Organism: Anaeromicropila herbilytica (Prokaryotes > Bacteria > Clostridia > Anaeromicropila)
Genes are placed on KEGG's reference pathway by orthology. The organism may not use every step.

[Genes]
  cysE (bsdtb5_37180): serine acetyltransferase [K00640; EC 2.3.1.30]

The pathway described above: Exopolysaccharide biosynthesis - Anaeromicropila herbilytica
KEGG pathway ahb00543
Class: Metabolism > Glycan biosynthesis and metabolism
